A KEGG organism pathway
Organism: Mesorhizobium huakuii (Prokaryotes > Bacteria > Alphaproteobacteria > Mesorhizobium)
The steps and any description are KEGG's general ones. This genome's genes are matched to them by orthology.

[Genes]
  MCHK_08825: 16S ribosomal RNA [K01977]
  MCHK_08875: 16S ribosomal RNA [K01977]
  MCHK_08840: 23S ribosomal RNA [K01980]
  MCHK_08890: 23S ribosomal RNA [K01980]
  rrf (MCHK_08845): 5S ribosomal RNA [K01985]
  rrf (MCHK_08895): 5S ribosomal RNA [K01985]
  rpsA (MCHK_6258): 30S ribosomal protein S1 [K02945]
  rpsB (MCHK_2349): 30S ribosomal protein S2 [K02967]
  rpsC (MCHK_2089): 30S ribosomal protein S3 [K02982]
  rpsD (MCHK_1861): 30S ribosomal protein S4 [K02986]
  rpsE (MCHK_2100): 30S ribosomal protein S5 [K02988]
  rpsF (MCHK_1278): 30S ribosomal protein S6 [K02990]
  rpsG (MCHK_2079): 30S ribosomal protein S7 [K02992]
  rpsH (MCHK_2097): 30S ribosomal protein S8 [K02994]
  rpsI (MCHK_1775): 30S ribosomal protein S9 [K02996]
  rpsJ (MCHK_2082): 30S ribosomal protein S10 [K02946]
  rpsK (MCHK_2106): 30S ribosomal protein S11 [K02948]
  MCHK_2078: 30S ribosomal protein S12 [K02950]
  rpsM (MCHK_2105): 30S ribosomal protein S13 [K02952]
  rpsN (MCHK_2096): 30S ribosomal protein S14 [K02954]
  rpsO (MCHK_6546): 30S ribosomal protein S15 [K02956]
  rpsP (MCHK_5573): 30S ribosomal protein S16 [K02959]
  rpsQ (MCHK_2092): 30S ribosomal protein S17 [K02961]
  rpsR (MCHK_1277): 30S ribosomal protein S18 [K02963]
  rpsS (MCHK_2087): 30S ribosomal protein S19 [K02965]
  rpsT (MCHK_0003): 30S ribosomal protein S20 [K02968]
  rpsU (MCHK_4613): 30S ribosomal protein S21 [K02970]
  rplA (MCHK_2070): 50S ribosomal protein L1 [K02863]
  rplB (MCHK_2086): 50S ribosomal protein L2 [K02886]
  rplC (MCHK_2083): 50S ribosomal protein L3 [K02906]
  rplD (MCHK_2084): 50S ribosomal protein L4 [K02926]
  rplE (MCHK_2095): 50S ribosomal protein L5 [K02931]
  rplF (MCHK_2098): 50S ribosomal protein L6 [K02933]
  rplI (MCHK_1275): 50S ribosomal protein L9 [K02939]
  rplJ (MCHK_2071): 50S ribosomal protein L10 [K02864]
  rplK (MCHK_2069): 50S ribosomal protein L11 [K02867]
  rplL (MCHK_2072): 50S ribosomal protein L7/L12 [K02935]
  rplM (MCHK_1776): 50S ribosomal protein L13 [K02871]
  rplN (MCHK_2093): 50S ribosomal protein L14 [K02874]
  MCHK_2102: 50S ribosomal protein L15 [K02876]
  rplP (MCHK_2090): 50S ribosomal protein L16 [K02878]
  rplQ (MCHK_2108): 50S ribosomal protein L17 [K02879]
  rplR (MCHK_2099): 50S ribosomal protein L18 [K02881]
  rplS (MCHK_5503): 50S ribosomal protein L19 [K02884]
  rplT (MCHK_6121): 50S ribosomal protein L20 [K02887]
  MCHK_5323: 50S ribosomal protein L21 [K02888]
  rplV (MCHK_2088): 50S ribosomal protein L22 [K02890]
  MCHK_2085: 50S ribosomal protein L23 [K02892]
  rplX (MCHK_2094): 50S ribosomal protein L24 [K02895]
  MCHK_4271: 50S ribosomal protein L25/general stress protein Ctc [K02897]
  rpmA (MCHK_5322): 50S ribosomal protein L27 [K02899]
  rpmB (MCHK_4943): 50S ribosomal protein L28 [K02902]
  rpmC (MCHK_2091): 50S ribosomal protein L29 [K02904]
  rpmD (MCHK_2101): 50S ribosomal protein L30 [K02907]
  rpmE (MCHK_5257): 50S ribosomal protein L31 [K02909]
  MCHK_5137: 50S ribosomal protein L32 [K02911]
  rpmG (MCHK_2525): 50S ribosomal protein L33 [K02913]
  rpmH (MCHK_08580): 50S ribosomal protein L34 [K02914]
  rpmI (MCHK_6122): 50S ribosomal protein L35 [K02916]
  rpmJ (MCHK_5162): 50S ribosomal protein L36 [K02919]

This pathway is Ribosome - Mesorhizobium huakuii.
KEGG pathway mhua03010
Class: Genetic Information Processing > Translation
